N(7)-methylguanine-tRNA biosynthesis in Robbsia andropogonis

Class: tRNA modification. Proteins placed by automatic annotation (unreviewed entries).

Member: tRNA (guanine(46)-N(7))-methyltransferase (EC 2.1.1.33). Genes: trmB (WM40_09325, A0A0F5K177)
  guanosine(46) in tRNA + S-adenosyl-L-methionine = N(7)-methylguanosine(46) in tRNA + S-adenosyl-L-homocysteine [RHEA:42708]
